CDP-diacylglycerol biosynthesis in Asanoa hainanensis

Class: Phospholipid metabolism. Proteins placed by automatic annotation (unreviewed entries).

Sub-pathway: CDP-diacylglycerol from sn-glycerol 3-phosphate
Step 3 of 3: phosphatidate cytidylyltransferase (EC 2.7.7.41). Genes: SAMN05421812_11816 (A0A239PCG5)
  a 1,2-diacyl-sn-glycero-3-phosphate + CTP + H(+) = a CDP-1,2-diacyl-sn-glycerol + diphosphate [RHEA:16229]
